Carbohydrate Esterase family CE3

CAZy family.
Activities in Family: Acetylesterase (EC 3.1.1.6); Acetylxylan esterase (EC 3.1.1.72);
3D Structure Status: ( α / β / α)-sandwich

Characterized enzymes:
acetyl xylan esterase (CtCes3; CtCE3; Cthe_0798) (Ces3), EC 3.1.1.72 - Acetivibrio thermocellus ATCC 27405; GenBank ABN52033.1; UniProt A3DDK4, P15329; PDB 2VPT
xylanase B (XynB), EC 3.1.1.72 - Ruminococcus flavefaciens 17; GenBank CAA84537.1; UniProt Q52753
bimodular acetyl xylan / glucuronoyl esterase (EstA; CesA; RfCE15), EC 3.1.1.72 - Ruminococcus flavefaciens 17; GenBank CAB55348.1; UniProt Q9RLB8
acetyl xylan esterase (BnaIII), EC 3.1.1.72 - Neocallimastix patriciarum; GenBank AAB69092.1; UniProt O13497
acetylxylan esterase (Axe;TcAXE;TcAE206), EC 3.1.1.6 - Talaromyces cellulolyticus CF-2612; GenBank BAP90856.1; UniProt A0A0A8IBJ8; PDB 3X0H, 5B5L, 5B5S